Acetyl-CoA biosynthesis in Streptococcus rubneri

Class: Metabolic intermediate biosynthesis. Proteins placed by automatic annotation (unreviewed entries).

Sub-pathway: acetyl-CoA from acetate
Step 1 of 2: acetate kinase (EC 2.7.2.1). Genes: ackA (E5S68_08425, A0A4Z1DRM8)
  acetate + ATP = acetyl phosphate + ADP [RHEA:11352]
